IMP biosynthesis via salvage pathway in Pseudobacillus wudalianchiensis

Class: Purine metabolism. Proteins placed by automatic annotation (unreviewed entries).

Sub-pathway: IMP from hypoxanthine
Step 1 of 1: hypoxanthine phosphoribosyltransferase (EC 2.4.2.8). Genes: A8F95_20805 (A0A1B9B695)
  GMP + diphosphate = guanine + 5-phospho-alpha-D-ribose 1-diphosphate [RHEA:25424]
  IMP + diphosphate = hypoxanthine + 5-phospho-alpha-D-ribose 1-diphosphate [RHEA:17973]
